LPS lipid A biosynthesis in Aquamicrobium lusatiense

Class: Bacterial outer membrane biogenesis. Proteins placed by automatic annotation (unreviewed entries).

Member: UDP-N-acetylglucosamine diphosphorylase (EC 2.7.7.23); glucosamine-1-phosphate N-acetyltransferase (EC 2.3.1.157). Genes: glmU (HNR59_001849, A0A7W9S245)
  N-acetyl-alpha-D-glucosamine 1-phosphate + UTP + H(+) = UDP-N-acetyl-alpha-D-glucosamine + diphosphate [RHEA:13509]
  alpha-D-glucosamine 1-phosphate + acetyl-CoA = N-acetyl-alpha-D-glucosamine 1-phosphate + CoA + H(+) [RHEA:13725]
Member: UDP-3-O-(3-hydroxymyristoyl)glucosamine N-acyltransferase (EC 2.3.1.191). Genes: lpxD (HNR59_002356, A0A7W9S2Q4)
  a UDP-3-O-[(3R)-3-hydroxyacyl]-alpha-D-glucosamine + a (3R)-hydroxyacyl-[ACP] = a UDP-2-N,3-O-bis[(3R)-3-hydroxyacyl]-alpha-D-glucosamine + holo-[ACP] + H(+) [RHEA:53836]
